L-phenylalanine degradation in Onychorhynchus coronatus

Class: Amino-acid degradation. Proteins placed by automatic annotation (unreviewed entries).

Sub-pathway: acetoacetate and fumarate from L-phenylalanine
Step 1 of 6: phenylalanine 4-monooxygenase (EC 1.14.16.1). Genes: Pah (ONYCOR_R14005, A0A7K5ZMB0)
  (6R)-L-erythro-5,6,7,8-tetrahydrobiopterin + L-phenylalanine + O2 = (4aS,6R)-4a-hydroxy-L-erythro-5,6,7,8-tetrahydrobiopterin + L-tyrosine [RHEA:20273]
Step 2 of 6: tyrosine transaminase (EC 2.6.1.5); aromatic-amino-acid transaminase (EC 2.6.1.57). Genes: Tat (ONYCOR_R12375, A0A7K5ZCI4)
  L-tyrosine + 2-oxoglutarate = 3-(4-hydroxyphenyl)pyruvate + L-glutamate [RHEA:15093]
Step 4 of 6: homogentisate 1,2-dioxygenase (EC 1.13.11.5). Genes: Hgd (ONYCOR_R12103, A0A7K5ZE78)
  homogentisate + O2 = 4-maleylacetoacetate + H(+) [RHEA:15449]
Step 5 of 6: maleylacetoacetate isomerase (EC 5.2.1.2); glutathione transferase (EC 2.5.1.18). Genes: Gstz1 (ONYCOR_R03432, A0A7K5ZH43)
  4-maleylacetoacetate = 4-fumarylacetoacetate [RHEA:14817]
  RX + glutathione = an S-substituted glutathione + a halide anion + H(+) [RHEA:16437]
Step 6 of 6: fumarylacetoacetase (EC 3.7.1.2). Genes: Fah (ONYCOR_R05256, A0A7K5ZVA7)
  4-fumarylacetoacetate + H2O = acetoacetate + fumarate + H(+) [RHEA:10244]
